L-methionine biosynthesis via de novo pathway in Aequorivita ciconiae

Class: Amino-acid biosynthesis. Proteins placed by automatic annotation (unreviewed entries).

Sub-pathway: L-homoserine from L-aspartate
Step 1 of 3: aspartate kinase (EC 2.7.2.4). Genes: EI546_11125 (A0A410G4M2)
  L-aspartate + ATP = 4-phospho-L-aspartate + ADP [RHEA:23776]
Step 2 of 3: aspartate-semialdehyde dehydrogenase (EC 1.2.1.11). Genes: asd (EI546_12270, A0A410G584)
  L-aspartate 4-semialdehyde + phosphate + NADP(+) = 4-phospho-L-aspartate + NADPH + H(+) [RHEA:24284]
